Organism: Schrenkiella parvula
Source: MapMan bin assignment (PLAZA 5.0)

Polypeptide (5):
Sp6g21220, Sp7g33560, Sp4g21960, Sp1g06220, Sp4g11940

MapMan bin: Phytohormone action > signalling peptides > NCRP (non-cysteine-rich-peptide) category > DVL/ROT-peptide activity
Identifier: 11.10.1.6
Parent bin: Phytohormone action > signalling peptides > NCRP (non-cysteine-rich-peptide) category
Child terms with annotated genes: Phytohormone action > signalling peptides > NCRP (non-cysteine-rich-peptide) category > DVL/ROT-peptide activity > DVL/RTFL-precursor polypeptide (5)
